AMP biosynthesis via salvage pathway in Nitrococcus mobilis Nb-231

Class: Purine metabolism. Proteins placed by automatic annotation (unreviewed entries).

Sub-pathway: AMP from ADP
Step 1 of 1: adenylate kinase (EC 2.7.4.3). Genes: adk (NB231_00735, A4BSV8)
  AMP + ATP = 2 ADP [RHEA:12973]
